Cytoskeleton organisation > microtubular network > microtubule Tubulin heterodimer formation > Augmin gamma-Tubulin Ring Complex recruiting complex > component AUG8
Gossypium hirsutum, MapMan bin assignment (PLAZA 5.0)

Identifier: 20.1.2.2.8
Parent bin: Cytoskeleton organisation > microtubular network > microtubule Tubulin heterodimer formation > Augmin gamma-Tubulin Ring Complex recruiting complex

Genes assigned to this bin (4):
- Gohir.D08G256800
- Gohir.A04G059800
- Gohir.A08G236200
- Gohir.D04G096516
